Organism: Bacillus subtilis 168
Source: BsubCyc 2.6
This pathway was predicted computationally in this organism.

Steps:
1. H+ + L-glutamine + 2-oxoglutarate + NADPH => 2 L-glutamate + NADP+ (EC 1.4.1.13)
   enzyme: glutamate synthase, encoded by gltB (BSU18440) + gltA (BSU18450)

Genes (2): gltB, gltA

Pathway name: glutamate biosynthesis I

Identifier: GLUTSYN-PWY
Pathway class: L-glutamate Biosynthesis
Part of: ammonia assimilation cycle III
Linked pathways: L-glutamine -> glutamine biosynthesis I; L-glutamate -> Amino Acid Biosynthesis -> superpathway of tetrahydrofolate biosynthesis and salvage -> NAD biosynthesis I (from aspartate) -> glutamine biosynthesis I
Evidence: computational
